Isopentenyl diphosphate biosynthesis via DXP pathway in Leptospira borgpetersenii serovar Hardjo-bovis str. JB197

Class: Isoprenoid biosynthesis. Proteins placed by automatic annotation (unreviewed entries).

Sub-pathway: isopentenyl diphosphate from 1-deoxy-D-xylulose 5-phosphate
Step 3 of 6: 4-(cytidine 5'-diphospho)-2-C-methyl-D-erythritol kinase (EC 2.7.1.148). Genes: ispE (LBJ_2584, Q04Q08)
  4-CDP-2-C-methyl-D-erythritol + ATP = 4-CDP-2-C-methyl-D-erythritol 2-phosphate + ADP + H(+) [RHEA:18437]
Step 6 of 6: 4-hydroxy-3-methylbut-2-enyl diphosphate reductase (EC 1.17.7.4). Genes: lytB (LBJ_1807, Q04RX6)
  isopentenyl diphosphate + 2 oxidized [2Fe-2S]-[ferredoxin] + H2O = (2E)-4-hydroxy-3-methylbut-2-enyl diphosphate + 2 reduced [2Fe-2S]-[ferredoxin] + 2 H(+) [RHEA:24488]
  dimethylallyl diphosphate + 2 oxidized [2Fe-2S]-[ferredoxin] + H2O = (2E)-4-hydroxy-3-methylbut-2-enyl diphosphate + 2 reduced [2Fe-2S]-[ferredoxin] + 2 H(+) [RHEA:24825]
